Lipoprotein biosynthesis (signal peptide cleavage) in Flavobacterium rivulicola

Class: Protein modification. Proteins placed by automatic annotation (unreviewed entries).

Other members. Genes: lspA (HKT18_03310, A0A7Y3VY64)
